# NPPA
Organism: Homo sapiens
Evidence: text mining, prediction, high-throughput screens or automatic expansion of pathway diagrams; not curated as such by hand
Identifier: P01160
Protein name: Natriuretic peptides A

Text-mined or predicted regulation:
1. HESX1 (Homeobox expressed in ES cells 1) induces transcription of NPPA [ExTRI; PMID 11847222, 12023302, 15081310, 16166646, 16909307, 19799869, 20874724, 9295358]
2. MEF2C (Myocyte-specific enhancer factor 2C) induces transcription of NPPA [ExTRI; PMID 12408979, 15485823, 15486975]
3. VDR (Vitamin D3 receptor) induces transcription of NPPA [ExTRI; PMID 15837528, 8579609, 9622151]
4. PITX2 (Pituitary homeobox 2) induces transcription of NPPA [ExTRI, GEREDB; PMID 12692125, 15466416]
5. TBX3 (T-box transcription factor TBX3) represses transcription of NPPA [ExTRI, GEREDB; PMID 15158141, 18444963]
6. ATF6 (Cyclic AMP-dependent transcription factor ATF-6 alpha) induces transcription of NPPA [ExTRI; PMID 9685422]
7. CEBPE (CCAAT/enhancer-binding protein epsilon) induces transcription of NPPA [ExTRI; PMID 11438745]
8. DLX3 (Homeobox protein DLX-3) induces transcription of NPPA [ExTRI; PMID 17060321]
9. DLX5 (Homeobox protein DLX-5) induces transcription of NPPA [ExTRI; PMID 17060321]
10. EGR1 (Early growth response protein 1) induces transcription of NPPA [ExTRI; PMID 8417355]
11. FOSL1 (Fos-related antigen 1) induces transcription of NPPA [ExTRI; PMID 7721415]
12. GATA5 (Transcription factor GATA-5) induces transcription of NPPA [ExTRI, GEREDB; PMID 10567378]
13. GATA6 (Transcription factor GATA-6) induces transcription of NPPA [ExTRI; PMID 10330176]
14. HAND1 (Heart- and neural crest derivatives-expressed protein 1) induces transcription of NPPA [GEREDB; PMID 16043483]
15. HEY2 (Hairy/enhancer-of-split related with YRPW motif protein 2) induces transcription of NPPA [ExTRI; PMID 16199874]
16. HIF1A (Hypoxia-inducible factor 1-alpha) induces transcription of NPPA [ExTRI, GEREDB; PMID 12413399]
17. HNF4A (Hepatocyte nuclear factor 4-alpha) induces transcription of NPPA [ExTRI; PMID 19799869]
18. HOPX (Homeodomain-only protein) induces transcription of NPPA [ExTRI; PMID 15972800]
19. HOXB7 (Homeobox protein Hox-B7) induces transcription of NPPA [ExTRI; PMID 9584153]
20. JUNB (Transcription factor JunB) induces transcription of NPPA [ExTRI; PMID 8603581]
21. KAT5 (Histone acetyltransferase KAT5) induces transcription of NPPA [ExTRI, GEREDB; PMID 16597624]
22. MEF2A (Myocyte-specific enhancer factor 2A) induces transcription of NPPA [ExTRI; PMID 15466416]
23. NFATC4 (Nuclear factor of activated T-cells, cytoplasmic 4) induces transcription of NPPA [ExTRI, GEREDB; PMID 19560554]
24. NFKB1 complex induces transcription of NPPA [ExTRI; PMID 17496784]
25. NFKB1+NFKB2 complex induces transcription of NPPA [ExTRI; PMID 17496784]
26. NFKB1+REL complex induces transcription of NPPA [ExTRI; PMID 17496784]
27. NFKB1+RELA complex induces transcription of NPPA [ExTRI; PMID 17496784]
28. NFKB1+RELB complex induces transcription of NPPA [ExTRI; PMID 17496784]
29. NFKB2 (Nuclear factor NF-kappa-B p100 subunit) induces transcription of NPPA [ExTRI; PMID 15492011]
30. NFKB2 complex induces transcription of NPPA [ExTRI; PMID 17496784]
31. NFKB2+REL complex induces transcription of NPPA [ExTRI; PMID 17496784]
32. NFKB2+RELA complex induces transcription of NPPA [ExTRI; PMID 17496784]
33. NFKB2+RELB complex induces transcription of NPPA [ExTRI; PMID 17496784]
34. NR2F2 (COUP transcription factor 2) induces transcription of NPPA [ExTRI; PMID 11382775]
35. NR2F6 (Nuclear receptor subfamily 2 group F member 6) induces transcription of NPPA [ExTRI; PMID 11382775]
36. NR3C2 (Mineralocorticoid receptor) induces transcription of NPPA [GEREDB; PMID 19966502]
37. OTX2 (Homeobox protein OTX2) induces transcription of NPPA [ExTRI; PMID 15110720]
38. PAX6 (Paired box protein Pax-6) induces transcription of NPPA [ExTRI; PMID 15110720]
39. PLAGL1 (Zinc finger protein PLAGL1) induces transcription of NPPA [ExTRI; PMID 20167925]
40. POU2F3 (POU domain, class 2, transcription factor 3) induces transcription of NPPA [ExTRI; PMID 17957475]
41. REL complex induces transcription of NPPA [ExTRI; PMID 17496784]
42. RELA complex induces transcription of NPPA [ExTRI; PMID 17496784]
43. RELA (Transcription factor p65) induces transcription of NPPA [ExTRI; PMID 17496784]
44. RELA+RELB complex induces transcription of NPPA [ExTRI; PMID 17496784]
45. RELB complex induces transcription of NPPA [ExTRI; PMID 17496784]
46. REL+RELA complex induces transcription of NPPA [ExTRI; PMID 17496784]
47. REL+RELB complex induces transcription of NPPA [ExTRI; PMID 17496784]
48. RLF (Zinc finger protein Rlf) induces transcription of NPPA [ExTRI; PMID 11847222]
49. SP3 (Transcription factor Sp3) induces transcription of NPPA [ExTRI; PMID 20874724]
50. SPI1 (Transcription factor PU.1) induces transcription of NPPA [ExTRI; PMID 18537819]
51. SSRP1 (FACT complex subunit SSRP1) induces transcription of NPPA [ExTRI; PMID 12413399]
52. TBX18 (T-box transcription factor TBX18) induces transcription of NPPA [ExTRI; PMID 17584735]
53. TBX20 (T-box transcription factor TBX20) induces transcription of NPPA [ExTRI; PMID 14978031]
54. TFAP2A (Transcription factor AP-2-alpha) induces transcription of NPPA [ExTRI; PMID 11821706]
55. TP53 (Cellular tumor antigen p53) induces transcription of NPPA [ExTRI; PMID 8626545]
56. ZFPM2 (Zinc finger protein ZFPM2) induces transcription of NPPA [ExTRI; PMID 11382775]
57. ZNF260 (Zinc finger protein 260) induces transcription of NPPA [ExTRI, GEREDB; PMID 16166646]
58. ZNF91 (Zinc finger protein 91) induces transcription of NPPA [ExTRI; PMID 9584153]
59. Transcription factors without a cited paper, each regulates transcription of NPPA: E2F1 [RegNetwork, TRED, DoRothEA confidence D]